Solute transport > carrier-mediated transport > CDF superfamily > CaCA family > magnesium cation:proton antiporter (MHX-type)
Chondrus crispus, MapMan bin assignment (Mercator4 X4, Ensembl Plants 39)

Identifier: 24.2.9.1.3
Parent bin: Solute transport > carrier-mediated transport > CDF superfamily > CaCA family

Genes assigned to this bin (1):
- CHC_T00004583001 (hypothetical protein)
